Vesicle trafficking > post-Golgi trafficking > target membrane fusion > membrane fusion complexes > Qa-type SNARE components > SYP3-group component
Tripterygium wilfordii, MapMan bin assignment (PLAZA 5.0)

Identifier: 22.3.5.1.1.3
Parent bin: Vesicle trafficking > post-Golgi trafficking > target membrane fusion > membrane fusion complexes > Qa-type SNARE components

Genes assigned to this bin (3):
- TWI09G0841
- TWI63G0194
- TWI63G1405
